Mitosis

Organism: Arachis ipaensis
Source: Plant Reactome R-AIP-9640713; GO: mitotic cell cycle (GO:0000278)

Inferred computationally, by protein orthology, from the curated rice pathway; names of forms and residue numbers follow that pathway's proteins.

Part of: Cell cycle
Child pathways:
- G1 phase (followed by: G1/S transition)
- G1/S transition (followed by: S phase)
- S phase

Members (sub-pathways included) (54): Araip.0675S, Araip.1L939, Araip.2A6VZ, Araip.2PW6E, Araip.37CVJ, Araip.3HC99, Araip.3M2TW, Araip.3NN3F, Araip.4WJ5B, Araip.5CH0R, Araip.5NM7A, Araip.7U3HG, Araip.83PVU, Araip.8GW1K, Araip.8Q8GB, Araip.8QN6W, Araip.99G08, Araip.9HL1N, Araip.9J07S, Araip.A8RDR, Araip.AJE2H, Araip.AQ3AY, Araip.CER5U, Araip.CI752, Araip.DV6IL, Araip.ECF7H, Araip.EG0JS, Araip.EN2EP, Araip.EP5TR, Araip.F90HQ, Araip.FR26E, Araip.FUK3E, Araip.FZW6D, Araip.GZK3F, Araip.H4E0W, Araip.HS28J, Araip.I4NKL, Araip.I4TE1, Araip.I99X3, Araip.K222Y, Araip.KX6AD, Araip.L04XP, Araip.NER4F, Araip.P4LPI, Araip.Q6TYI, Araip.R7P07, Araip.RGM9H, Araip.U7IR9, Araip.VR8J9, Araip.VVG0I, Araip.W3HL3, Araip.W96KN, Araip.YA4QM, Araip.ZBY9B